Peptidyl-diphthamide biosynthesis in Marine Group I thaumarchaeote

Class: Protein modification. Proteins placed by automatic annotation (unreviewed entries).

Member: 2-(3-amino-3-carboxypropyl)histidine synthase (EC 2.5.1.108). Genes: dph2 (HX834_05735, A0A7K4N1U8)
  L-histidyl-[translation elongation factor 2] + S-adenosyl-L-methionine = 2-[(3S)-amino-3-carboxypropyl]-L-histidyl-[translation elongation factor 2] + S-methyl-5'-thioadenosine + H(+) [RHEA:36783]
Other members. Genes: dph5 (HX834_03215, A0A7K4MYM6)
